Protoheme biosynthesis in Kitasatospora cheerisanensis KCTC 2395

Class: Porphyrin-containing compound metabolism. Proteins placed by automatic annotation (unreviewed entries).

Member: coproporphyrinogen III oxidase (coproporphyrin-forming) (EC 1.3.3.15). Genes: KCH_55460 (A0A066YX21)
  coproporphyrinogen III + 3 O2 = coproporphyrin III + 3 H2O2 [RHEA:43436]
Member: coproporphyrin ferrochelatase (EC 4.99.1.9). Genes: cpfC (KCH_54530, A0A066YS92)
  Fe-coproporphyrin III + 2 H(+) = coproporphyrin III + Fe(2+) [RHEA:49572]
